Heme O biosynthesis in Pantoea latae

Class: Porphyrin-containing compound metabolism. Proteins placed by automatic annotation (unreviewed entries).

Sub-pathway: heme O from protoheme
Step 1 of 1: heme o synthase (EC 2.5.1.141). Genes: cyoE (B2J69_10840, A0A1V9DID6)
  heme b + (2E,6E)-farnesyl diphosphate + H2O = Fe(II)-heme o + diphosphate [RHEA:28070]
